Organism: Trochodendron aralioides
Source: MapMan bin assignment (PLAZA 5.0)

Genes assigned to this bin (2):
- TAR623G1153
- TAR369G0972

MapMan bin: Carbohydrate metabolism > starch metabolism > degradation > dephosphorylation > phosphoglucan phosphatase (SEX4)
Identifier: 3.2.3.2.1
Parent bin: Carbohydrate metabolism > starch metabolism > degradation > dephosphorylation
